7-cyano-7-deazaguanine biosynthesis in Streptomyces longwoodensis

Class: Purine metabolism. Proteins placed by automatic annotation (unreviewed entries).

Member: 6-carboxytetrahydropterin synthase (EC 4.1.2.50). Genes: AQJ30_08620 (A0A101R1K6)
  7,8-dihydroneopterin 3'-triphosphate + H2O = 6-carboxy-5,6,7,8-tetrahydropterin + triphosphate + acetaldehyde + 2 H(+) [RHEA:27966]
